Pyridoxal 5'-phosphate salvage in Brettanomyces nanus

Class: Cofactor metabolism. Proteins placed by automatic annotation (unreviewed entries).

Other members. Genes: PDX3 (FOA43_004427, A0A875RQI0)
